L-phenylalanine biosynthesis in Clostridium chauvoei JF4335

Class: Amino-acid biosynthesis. Proteins placed by automatic annotation (unreviewed entries).

Sub-pathway: phenylpyruvate from prephenate
Step 1 of 1: prephenate dehydratase (EC 4.2.1.51); chorismate mutase (EC 5.4.99.5). Genes: CCH01_06630 (S6FK95)
  prephenate + H(+) = 3-phenylpyruvate + CO2 + H2O [RHEA:21648]
  chorismate = prephenate [RHEA:13897]
